# Secondary metabolism > terpenoids > mevalonate pathway > mevalonate diphosphate decarboxylase

Organism: Secale cereale
Source: MapMan bin assignment (PLAZA 5.0)

Genes assigned to this bin (2):
- GWHGASIY028820
- GWHGASIY028804

Identifier: 9.1.1.6
Parent bin: Secondary metabolism > terpenoids > mevalonate pathway
